Cysteine and methionine metabolism in Tyzzerella nexilis (metagenomic species pangenome msp_0246)
Subsystem of Gut microbiome atlas model msp_0246, a genome-scale metabolic model of Tyzzerella nexilis (metagenomic species pangenome msp_0246). It holds 27 reactions.
The model file names no subsystems; reactions are grouped by the subsystem or pathway that their identifiers have in BiGG, VMH, KEGG or MetaCyc, so a group may be only a fragment of its pathway.

- Acetyl-CoA + L-Serine -> CoA + O-Acetyl-L-serine in the cytosol. serine O-acetyltransferase (EC 2.3.1.30), no gene assigned.
- H2S + O-Acetyl-L-serine -> Acetate + H+ + L-Cysteine in the cytosol. O3-Acetyl-L-serine acetate-lyase (adding hydrogen sulfide) (EC 2.5.1.47, 2.5.1.65, 4.2.99.8), no gene assigned.
- Acetate + S-sulfocysteine -> H2S2O3 + O-Acetyl-L-serine in the cytosol. O3-Acetyl-L-serine acetate-lyase (adding hydrogen sulfide) (EC 2.5.1.47, 2.5.1.48), no gene assigned.
- H2S2O3 + O-Acetyl-L-homoserine + trdrd -> Acetate + Sulfite + Homocysteine + trdox in the cytosol. O-Acetyl-L-homoserine acetate-lyase (adding methanethiol) (EC 2.5.1.49), no gene assigned.
- L-Cysteine + O-Acetyl-L-homoserine <-> Acetate + Cystathionine in the cytosol. O-Acetyl-L-homoserine succinate-lyase (adding cysteine) (EC 2.5.1.49, 4.2.99.9), no gene assigned.
- 5-Methyltetrahydrofolate + Homocysteine -> L-Methionine + Tetrahydrofolate in the cytosol. 5-Methyltetrahydrofolate:L-homocysteine S-methyltransferase (EC 2.1.1.13, 2.1.1.14), no gene assigned.
- H2O + ATP + L-Methionine <-> Phosphate + PPi + S-Adenosyl-L-methionine in the cytosol. ATP:L-methione S-adenosyltransferase (EC 2.5.1.6), no gene assigned.
- S-Adenosyl-L-methionine + DNA cytosine -> S-Adenosyl-homocysteine + H+ + DNA 5-methylcytosine in the cytosol. S-Adenosyl-L-methionine:DNA (cytosine-5-)-methyltransferase (EC 2.1.1.37), no gene assigned.
- H2O + S-Adenosyl-homocysteine <-> Adenine + S-Ribosylhomocysteine in the cytosol. S-Adenosyl-L-homocysteine homocysteinylribohydrolase (EC 3.2.2.9), no gene assigned.
- H2O + 5-Methylthioadenosine <-> Adenine + 5-Methylthio-D-ribose in the cytosol. Methylthioadenosine methylthioribohydrolase (EC 3.2.2.16, 3.2.2.9), no gene assigned.
- H2O + L-Methionine <-> NH3 + 2-Oxobutyrate + MTTL in the cytosol. L-Methionine methanethiol-lyase (deaminating) (EC 4.4.1.11), no gene assigned.
- 5-Methyltetrahydropteroyltri-L-glutamate + Homocysteine -> L-Methionine + Tetrahydropteroyltri-L-glutamate in the cytosol. 5-Methyltetrahydropteroyltri-L-glutamate:L-homocysteine (EC 2.1.1.14), no gene assigned.
- H2O + L-Cysteine -> NH3 + Pyruvate + H2S in the cytosol. L-Cysteine L-homocysteine-lyase (deaminating) (EC 4.1.99.1, 4.4.1.1, 4.4.1.8), no gene assigned.
- H2O + L-Cystine <-> NH3 + Pyruvate + Thiocysteine in the cytosol. L-Cystine Lysteine-lyase (deaminating) (EC 4.4.1.1, 4.4.1.8), no gene assigned.
- H2S + O-Acetyl-L-homoserine -> Acetate + H+ + Homocysteine in the cytosol. O-Acetyl-L-homoserine acetate-lyase (adding methanethiol) (EC 2.5.1.49, 4.2.99.8, 4.2.99.10), no gene assigned.
- H2S + O-Succinyl-L-homoserine -> Succinate + H+ + Homocysteine in the cytosol. O-Succinyl-L-homoserine succinate-lyase (adding cysteine) (EC 2.5.1.48, 4.2.99.9, 2.5.1.-), no gene assigned.
- 2-Oxoglutarate + L-Cysteine <-> L-Glutamate + Mercaptopyruvate in the cytosol. L-Cysteine:2-oxoglutarate aminotransferase (EC 2.6.1.3, 2.6.1.1), no gene assigned.
- 2-Oxoglutarate + L-Cysteate <-> L-Glutamate + 3-Sulfopyruvate in the cytosol. L-Cysteate:2-oxoglutarate aminotransferase (EC 2.6.1.1), no gene assigned.
- L-Glutamate + 3-Sulfinopyruvate -> 2-Oxoglutarate + 3-Sulfinoalanine in the cytosol. 3-Sulfino-L-alanine:2-oxoglutarate aminotransferase (EC 2.6.1.1), no gene assigned.
- NADH + H+ + Mercaptopyruvate -> NAD + 3-Mercaptolactate in the cytosol. 3-Mercaptolactate:NAD+ oxidoreductase (EC 1.1.1.27), no gene assigned.
- L-Serine <-> H2O + Dehydroalanine in the cytosol. L-Serine hydro-lyase (deaminating) (EC 4.3.1.17), no gene assigned.
- Acetyl-CoA + L-Homoserine -> CoA + O-Acetyl-L-homoserine in the cytosol. Acetyl-CoA:L-homoserine O-acetyltransferase (EC 2.3.1.31), no gene assigned.
- Succinyl-CoA + L-Homoserine -> CoA + O-Succinyl-L-homoserine in the cytosol. Succinyl-CoA:L-homoserine O-succinyltransferase (EC 2.3.1.46), no gene assigned.
- H2O + O-Succinyl-L-homoserine -> NH3 + Succinate + H+ + 2-Oxobutyrate in the cytosol. O-Succinyl-L-homoserine succinate-lyase (adding cysteine) (EC 2.5.1.48, 4.2.99.9), no gene assigned.
- Putrescine + S-Adenosylmethioninamine -> H+ + 5-Methylthioadenosine + Spermidine in the cytosol. S-Adenosylmethioninamine:putrescine 3-aminopropyltransferase (EC 2.5.1.16), no gene assigned.
- Spermidine + S-Adenosylmethioninamine -> H+ + 5-Methylthioadenosine + Spermine in the cytosol. S-Adenosylmethioninamine:putrescine 3-aminopropyltransferase (EC 2.5.1.16, 2.5.1.22), no gene assigned.
- L-Methionine S-oxide + trdrd -> H2O + L-Methionine + trdox in the cytosol. L-methionine:oxidized-thioredoxin S-oxidoreductase (EC 1.8.4.13, 1.8.4.14), no gene assigned.